# Pentose phosphate pathway - Pseudooceanicola spongiae
KEGG pathway pshq00030
Organism: Pseudooceanicola spongiae (Prokaryotes > Bacteria > Alphaproteobacteria > Pseudooceanicola)
Genes are placed on KEGG's reference pathway by orthology. The organism may not use every step.
Class: Metabolism > Carbohydrate metabolism

## Pentose phosphate pathway, non-oxidative phase, fructose-6P => ribose-5P (module M00007, complete in this genome)
1. D-Fructose 6-phosphate + D-Glyceraldehyde 3-phosphate <=> D-Erythrose 4-phosphate + D-Xylulose 5-phosphate (R01067, EC 2.2.1.1). Catalysed by transketolase: tkt (F3W81_02780).
2. D-Erythrose 4-phosphate + D-Fructose 6-phosphate <=> Sedoheptulose 7-phosphate + D-Glyceraldehyde 3-phosphate. Sedoheptulose 7-phosphate + D-Glyceraldehyde 3-phosphate <=> D-Erythrose 4-phosphate + D-Fructose 6-phosphate (R08575, EC 2.2.1.2). Catalysed by transaldolase: fsa (F3W81_10415).
3. Sedoheptulose 7-phosphate + D-Glyceraldehyde 3-phosphate <=> D-Ribose 5-phosphate + D-Xylulose 5-phosphate (R01641, EC 2.2.1.1). Catalysed by transketolase: tkt.
4. D-Xylulose 5-phosphate <=> D-Ribulose 5-phosphate. D-Ribulose 5-phosphate <=> D-Xylulose 5-phosphate (R01529, EC 5.1.3.1). Catalysed by ribulose-phosphate 3-epimerase: F3W81_13455.
5. D-Ribulose 5-phosphate <=> D-Ribose 5-phosphate. D-Ribose 5-phosphate <=> D-Ribulose 5-phosphate (R01056, EC 5.3.1.6). Catalysed by ribose 5-phosphate isomerase A: rpiA (F3W81_09770).

## Entner-Doudoroff pathway, glucose-6P => glyceraldehyde-3P + pyruvate (module M00008, complete in this genome)
1. beta-D-Glucose 6-phosphate => D-Glucono-1,5-lactone 6-phosphate. beta-D-Glucose 6-phosphate + NADP+ <=> D-Glucono-1,5-lactone 6-phosphate + NADPH + H+ (R02736, EC 1.1.1.363, 1.1.1.49). Catalysed by glucose-6-phosphate 1-dehydrogenase: zwf (F3W81_03355).
2. D-Glucono-1,5-lactone 6-phosphate => 6-Phospho-D-gluconate. D-Glucono-1,5-lactone 6-phosphate + H2O <=> 6-Phospho-D-gluconate (R02035, EC 3.1.1.31). Catalysed by 6-phosphogluconolactonase: pgl (F3W81_03360).
3. 6-Phospho-D-gluconate => 2-Dehydro-3-deoxy-6-phospho-D-gluconate. 6-Phospho-D-gluconate <=> 2-Dehydro-3-deoxy-6-phospho-D-gluconate + H2O (R02036, EC 4.2.1.12). Catalysed by phosphogluconate dehydratase: F3W81_05610.
4. 2-Dehydro-3-deoxy-6-phospho-D-gluconate <=> D-Glyceraldehyde 3-phosphate + Pyruvate (R05605, EC 4.1.2.14). Catalysed by 2-dehydro-3-deoxyphosphogluconate aldolase / (4S)-4-hydroxy-2-oxoglutarate aldolase: eda (F3W81_05615).

## Pentose phosphate pathway (Pentose phosphate cycle) (module M00004, partly present)
1. beta-D-Glucose 6-phosphate => D-Glucono-1,5-lactone 6-phosphate. Reaction R02736 (zwf), as in step 1 of module M00008. Alternatively: beta-D-Glucose 6-phosphate + NAD+ <=> D-Glucono-1,5-lactone 6-phosphate + NADH + H+ (R10907, EC 1.1.1.363). Catalysed by glucose-6-phosphate 1-dehydrogenase: zwf.
2. D-Glucono-1,5-lactone 6-phosphate => 6-Phospho-D-gluconate. Reaction R02035 (pgl), as in step 2 of module M00008.
3. 6-Phospho-D-gluconate => D-Ribulose 5-phosphate. Reaction R01528 or R10221. No gene is listed for this step.
4. D-Ribulose 5-phosphate <=> D-Xylulose 5-phosphate. Reaction R01529 (F3W81_13455), as in step 4 of module M00007.
5. From the product of step 3: D-Ribulose 5-phosphate <=> D-Ribose 5-phosphate. Reaction R01056 (rpiA), as in step 5 of module M00007.
6. D-Ribose 5-phosphate + D-Xylulose 5-phosphate <=> Sedoheptulose 7-phosphate + D-Glyceraldehyde 3-phosphate. Reaction R01641 (tkt), as in step 3 of module M00007.
7. Sedoheptulose 7-phosphate + D-Glyceraldehyde 3-phosphate <=> D-Erythrose 4-phosphate + D-Fructose 6-phosphate. Reaction R08575 (fsa), as in step 2 of module M00007.
8. D-Erythrose 4-phosphate + D-Xylulose 5-phosphate <=> D-Fructose 6-phosphate + D-Glyceraldehyde 3-phosphate. Reaction R01067 (tkt), as in step 1 of module M00007.
9. D-Fructose 6-phosphate <=> alpha-D-Glucose 6-phosphate. alpha-D-Glucose 6-phosphate <=> D-Fructose 6-phosphate (R13199, EC 5.3.1.9). Catalysed by glucose-6-phosphate isomerase: F3W81_03365.
10. alpha-D-Glucose 6-phosphate <=> beta-D-Glucose 6-phosphate (R02739, EC 5.3.1.9). Catalysed by glucose-6-phosphate isomerase: F3W81_03365.

## Further reactions
  D-Fructose 1,6-bisphosphate <=> D-Glyceraldehyde 3-phosphate. D-Fructose 1,6-bisphosphate <=> Glycerone phosphate + D-Glyceraldehyde 3-phosphate (R01068, EC 4.1.2.13). Catalysed by fructose-bisphosphate aldolase, class I: F3W81_02575.
  D-Ribose 5-phosphate <=> 5-Phospho-alpha-D-ribose 1-diphosphate. ATP + D-Ribose 5-phosphate <=> AMP + 5-Phospho-alpha-D-ribose 1-diphosphate (R01049, EC 2.7.6.1). Catalysed by ribose-phosphate pyrophosphokinase: prs (F3W81_00690).
  2-Dehydro-3-deoxy-D-gluconate => 2-Dehydro-3-deoxy-6-phospho-D-gluconate. ATP + 2-Dehydro-3-deoxy-D-gluconate <=> ADP + 2-Dehydro-3-deoxy-6-phospho-D-gluconate (R01541, EC 2.7.1.45). Catalysed by 2-dehydro-3-deoxygluconokinase: F3W81_16915.
  D-Fructose 1,6-bisphosphate => D-Fructose 6-phosphate. D-Fructose 1,6-bisphosphate + H2O <=> D-Fructose 6-phosphate + Orthophosphate (R00762, EC 3.1.3.11). Catalysed by fructose-1,6-bisphosphatase I: F3W81_13460.
  alpha-D-Glucose 6-phosphate <=> beta-D-Fructose 6-phosphate (R02740, EC 5.3.1.9). Catalysed by glucose-6-phosphate isomerase: F3W81_03365.
  D-Glycerate => 2-Phospho-D-glycerate. D-Glycerate + ATP <=> 2-Phospho-D-glycerate + ADP (R08572, EC 2.7.1.165). Catalysed by glycerate 2-kinase: F3W81_16600.
  D-Ribose <=> D-Ribose 5-phosphate. ATP + D-Ribose <=> ADP + D-Ribose 5-phosphate (R01051, EC 2.7.1.15). Catalysed by ribokinase: F3W81_00315, F3W81_15180.
  alpha-D-Ribose 1-phosphate <=> D-Ribose 5-phosphate (R01057, EC 5.4.2.2, 5.4.2.7). Catalysed by phosphopentomutase: F3W81_00755, F3W81_01195; phosphomannomutase / phosphoglucomutase: F3W81_14545.
  2-Deoxy-D-ribose 1-phosphate <=> 2-Deoxy-D-ribose 5-phosphate (R02749, EC 5.4.2.7). Catalysed by phosphopentomutase: F3W81_00755, F3W81_01195.
  2-Deoxy-D-ribose 5-phosphate <=> D-Glyceraldehyde 3-phosphate. 2-Deoxy-D-ribose 5-phosphate <=> D-Glyceraldehyde 3-phosphate + Acetaldehyde (R01066, EC 4.1.2.4). Catalysed by deoxyribose-phosphate aldolase: deoC (F3W81_15875).
  Deoxyribose <=> 2-Deoxy-D-ribose 5-phosphate. 2-Deoxy-D-ribose 5-phosphate + ADP <=> Deoxyribose + ATP (R02750, EC 2.7.1.15). Catalysed by ribokinase: F3W81_00315, F3W81_15180.
  D-Glucose => D-Glucono-1,5-lactone. D-Glucose + Ubiquinone <=> D-Glucono-1,5-lactone + Ubiquinol (R06620, EC 1.1.5.2). Catalysed by quinoprotein glucose dehydrogenase: F3W81_01215.
  D-Ribose 1,5-bisphosphate => 5-Phospho-alpha-D-ribose 1-diphosphate. D-Ribose 1,5-bisphosphate + ATP <=> 5-Phospho-alpha-D-ribose 1-diphosphate + ADP (R06836, EC 2.7.4.23). Catalysed by ribose 1,5-bisphosphokinase: phnN (F3W81_01580).

## Modules complete in this genome
  PRPP biosynthesis, ribose-5P => PRPP (M00005)
  Pentose phosphate pathway, non-oxidative phase, fructose-6P => ribose-5P (M00007)
  Entner-Doudoroff pathway, glucose-6P => glyceraldehyde-3P + pyruvate (M00008)
